# RNA biosynthesis > transcriptional regulation > transcription factor (PHD)

Organism: Elaeis guineensis
Source: MapMan bin assignment (PLAZA 5.0)

Genes assigned to this bin (7):
- p5.00_sc00001_p0677
- p5.00_sc00012_p0014
- p5.00_sc00026_p0027
- p5.00_sc00045_p0035
- p5.00_sc00158_p0025
- p5.00_sc00192_p0010
- p5.00_sc00263_p0010

Identifier: 15.5.29
Parent bin: RNA biosynthesis > transcriptional regulation
